superpathway of branched chain amino acid biosynthesis

Organism: Prunus avium
Source: SweetcherryCyc enzyme list, placed on PMN pathways by enzyme name (computationally predicted pathway/genome database)

Identifier: BRANCHED-CHAIN-AA-SYN-PWY
Synonyms: superpathway of L-leucine, L-valine, and L-isoleucine biosynthesis
Pathway class: Proteinogenic Amino Acid Biosynthesis
Sub-pathways: L-valine biosynthesis; L-isoleucine biosynthesis I (from threonine); L-leucine biosynthesis
Linked pathways: L-threonine -> L-threonine biosynthesis
Evidence in the reference record: computational

Reaction steps:
[L-valine biosynthesis]
1. H+ + 2 pyruvate => (S)-2-acetolactate + CO2 (EC 2.2.1.6; ACETOLACTSYN-RXN)
   enzyme: acetolactate synthase, encoded by PAV_SC0000431.1_G030.1.MK, PAV_SC0000500.1_G380.1.MK, PAV_SC0000557.1_G390.1.MK
2. (S)-2-acetolactate + NADPH + H+ => (2R)-2,3-dihydroxy-3-methylbutanoate + NADP+ (EC 1.1.1.86; ACETOLACTREDUCTOISOM-RXN)
   enzyme: (2R)-2,3-dihydroxy-3-methylbutanoate:NADP+ oxidoreductase (isomerizing), encoded by PAV_SC0006111.1_G010.1.MK
3. (2R)-2,3-dihydroxy-3-methylbutanoate => 3-methyl-2-oxobutanoate + H2O (EC 4.2.1.9; DIHYDROXYISOVALDEHYDRAT-RXN)
   enzyme: 2,3-dihydroxy-isovalerate dehydratase, encoded by PAV_SC0000045.1_G260.1.MK
4. L-glutamate + 3-methyl-2-oxobutanoate <=> L-valine + 2-oxoglutarate (EC 2.6.1.42; BRANCHED-CHAINAMINOTRANSFERVAL-RXN)
   no enzyme is linked to this step in the database
[L-leucine biosynthesis]
5. acetyl-CoA + 3-methyl-2-oxobutanoate + H2O => (2S)-2-isopropylmalate + coenzyme A + H+ (EC 2.3.3.13; 2-ISOPROPYLMALATESYN-RXN)
   enzyme: 2-isopropylmalate synthase, encoded by PAV_SC0012412.1_G010.1.BR, PAV_SC0002476.1_G010.1.MK, PAV_SC0002652.1_G030.1.MK
6. (2S)-2-isopropylmalate <=> 2-isopropylmaleate + H2O (EC 4.2.1.33; 3-ISOPROPYLMALISOM-RXN)
   enzyme: (2S)-2-isopropylmalate hydro-lyase (2-isopropylmaleate-forming), encoded by PAV_SC0000545.1_G030.1.MK, PAV_SC0000545.1_G040.1.MK, PAV_SC0000545.1_G100.1.MK, PAV_SC0000567.1_G210.1.MK
7. 2-isopropylmaleate + H2O <=> (2R,3S)-3-isopropylmalate (EC 4.2.1.33; RXN-8991)
   enzyme: 3-isopropylmalate dehydratase, encoded by PAV_SC0000545.1_G030.1.MK, PAV_SC0000545.1_G040.1.MK, PAV_SC0000545.1_G100.1.MK, PAV_SC0000567.1_G210.1.MK
8. (2R,3S)-3-isopropylmalate + NAD+ => (2S)-2-isopropyl-3-oxosuccinate + NADH + H+ (EC 1.1.1.85; 3-ISOPROPYLMALDEHYDROG-RXN)
   enzyme: 3-isopropylmalate dehydrogenase, encoded by PAV_SC0000243.1_G150.1.MK
9. H+ + (2S)-2-isopropyl-3-oxosuccinate => 4-methyl-2-oxopentanoate + CO2 (RXN-7800; spontaneous)
10. L-glutamate + 4-methyl-2-oxopentanoate <=> L-leucine + 2-oxoglutarate (EC 2.6.1.6, 2.6.1.42; BRANCHED-CHAINAMINOTRANSFERLEU-RXN)
   enzyme: leucine transaminase, encoded by PAV_SC0000700.1_G630.1.MK, PAV_SC0000978.1_G020.1.MK, PAV_SC0000167.1_G070.1.MK, PAV_CO3999585.1_G010.1.MK, PAV_CO4001803.1_G010.1.MK, PAV_CO4018043.1_G010.1.BR, PAV_SC0002893.1_G220.1.MK, PAV_SC0002893.1_G230.1.MK, PAV_SC0000568.1_G640.1.MK, PAV_SC0000568.1_G690.1.MK
[L-isoleucine biosynthesis I (from threonine)]
11. L-threonine => (Z)-2-aminobutenoate + H2O (RXN-15122)
   enzyme: threonine deaminase, encoded by PAV_SC0000395.1_G120.1.MK, PAV_SC0000467.1_G370.1.MK, PAV_SC0003687.1_G010.1.BR, PAV_SC0000598.1_G210.1.MK, PAV_SC0000624.1_G460.1.MK
12. (Z)-2-aminobutenoate => 2-iminobutanoate (RXN-15121; spontaneous)
13. 2-iminobutanoate + H2O => 2-oxobutanoate + ammonium (EC 3.5.99.10; RXN-15123; spontaneous)
   follows step 11
14. H+ + pyruvate + 2-oxobutanoate => (S)-2-aceto-2-hydroxybutanoate + CO2 (EC 2.2.1.6; ACETOOHBUTSYN-RXN)
   no enzyme is linked to this step in the database
   follows step 11
15. H+ + (S)-2-aceto-2-hydroxybutanoate + NADPH => (R)-2,3-dihydroxy-3-methylpentanoate + NADP+ (EC 1.1.1.86; ACETOOHBUTREDUCTOISOM-RXN)
   no enzyme is linked to this step in the database
16. (R)-2,3-dihydroxy-3-methylpentanoate => (3S)-3-methyl-2-oxopentanoate + H2O (EC 4.2.1.9; DIHYDROXYMETVALDEHYDRAT-RXN)
   no enzyme is linked to this step in the database
17. L-glutamate + (3S)-3-methyl-2-oxopentanoate => L-isoleucine + 2-oxoglutarate (EC 2.6.1.42; BRANCHED-CHAINAMINOTRANSFERILEU-RXN)
   no enzyme is linked to this step in the database

Genes (28): PAV_SC0000431.1_G030.1.MK, PAV_SC0000500.1_G380.1.MK, PAV_SC0000557.1_G390.1.MK, PAV_SC0006111.1_G010.1.MK, PAV_SC0000045.1_G260.1.MK, PAV_SC0012412.1_G010.1.BR, PAV_SC0002476.1_G010.1.MK, PAV_SC0002652.1_G030.1.MK, PAV_SC0000545.1_G030.1.MK, PAV_SC0000545.1_G040.1.MK, PAV_SC0000545.1_G100.1.MK, PAV_SC0000567.1_G210.1.MK, PAV_SC0000243.1_G150.1.MK, PAV_SC0000700.1_G630.1.MK, PAV_SC0000978.1_G020.1.MK, PAV_SC0000167.1_G070.1.MK, PAV_CO3999585.1_G010.1.MK, PAV_CO4001803.1_G010.1.MK, PAV_CO4018043.1_G010.1.BR, PAV_SC0002893.1_G220.1.MK, PAV_SC0002893.1_G230.1.MK, PAV_SC0000568.1_G640.1.MK, PAV_SC0000568.1_G690.1.MK, PAV_SC0000395.1_G120.1.MK, PAV_SC0000467.1_G370.1.MK, PAV_SC0003687.1_G010.1.BR, PAV_SC0000598.1_G210.1.MK, PAV_SC0000624.1_G460.1.MK
